Glycolysis in Paludisphaera borealis

Class: Carbohydrate degradation. Proteins placed by automatic annotation (unreviewed entries).

Sub-pathway: D-glyceraldehyde 3-phosphate and glycerone phosphate from D-glucose
Step 2 of 4: glucose-6-phosphate isomerase (EC 5.3.1.9). Genes: pgi (BSF38_00695, A0A1U7CK23)
  alpha-D-glucose 6-phosphate = beta-D-fructose 6-phosphate [RHEA:11816]
Step 3 of 4: diphosphate--fructose-6-phosphate 1-phosphotransferase (EC 2.7.1.90). Genes: pfp_2 (BSF38_01802, A0A1U7CN13), pfp_3 (BSF38_05187, A0A1U7CXK2)
  beta-D-fructose 6-phosphate + diphosphate = beta-D-fructose 1,6-bisphosphate + phosphate + H(+) [RHEA:13613]
Step 3 of 4: 6-phosphofructokinase (EC 2.7.1.11); diphosphate--fructose-6-phosphate 1-phosphotransferase (EC 2.7.1.90). Genes: pfkA (BSF38_01466, A0A1U7CM30)
  beta-D-fructose 6-phosphate + ATP = beta-D-fructose 1,6-bisphosphate + ADP + H(+) [RHEA:16109]
  beta-D-fructose 6-phosphate + diphosphate = beta-D-fructose 1,6-bisphosphate + phosphate + H(+) [RHEA:13613]

Sub-pathway: D-glyceraldehyde 3-phosphate from glycerone phosphate
Step 1 of 1: triose-phosphate isomerase (EC 5.3.1.1). Genes: tpiA (BSF38_04191, A0A1U7CUN5)
  D-glyceraldehyde 3-phosphate = dihydroxyacetone phosphate [RHEA:18585]

Sub-pathway: pyruvate from D-glyceraldehyde 3-phosphate
Step 2 of 5: phosphoglycerate kinase (EC 2.7.2.3). Genes: pgk (BSF38_01333, A0A1U7CLQ3)
  (2R)-3-phosphoglycerate + ATP = (2R)-3-phospho-glyceroyl phosphate + ADP [RHEA:14801]
Step 3 of 5: phosphoglycerate mutase (2,3-diphosphoglycerate-dependent) (EC 5.4.2.11); phosphoglycerate mutase (2,3-diphosphoglycerate-independent) (EC 5.4.2.12). Genes: gpmA (BSF38_10033, A0A1U7CZE7)
  (2R)-2-phosphoglycerate = (2R)-3-phosphoglycerate [RHEA:15901]
Step 4 of 5: phosphopyruvate hydratase (EC 4.2.1.11). Genes: eno2_1 (BSF38_03587, A0A1U7CSY6), eno2_2 (BSF38_05014, A0A1U7CWX6)
  (2R)-2-phosphoglycerate = phosphoenolpyruvate + H2O [RHEA:10164]
Step 5 of 5: pyruvate kinase (EC 2.7.1.40). Genes: pyk (BSF38_03681, A0A1U7CTC4)
  pyruvate + ATP = phosphoenolpyruvate + ADP + H(+) [RHEA:18157]

Not placed at a step:
Other members. Genes: pfp_1 (BSF38_00104, A0A1U7CIJ4)
